XTH12
Organism: Arabidopsis thaliana
Protein name: Probable xyloglucan endotransglucosylase/hydrolase protein 12

Receptors in cell-cell communication lists:
1. AGP3 (Classical arabinogalactan protein 3): listed by PlantPhoneDB; from STRING
2. FLA6 (Fasciclin-like arabinogalactan protein 6): listed by PlantPhoneDB; from STRING
3. SHV2: listed by PlantPhoneDB; from STRING